# Base excision repair - Catenulispora acidiphila
KEGG pathway cai03410
Organism: Catenulispora acidiphila (Prokaryotes > Bacteria > Actinomycetota > Catenulispora)
Derived from the reference map by orthology, which does not show that the pathway is active here.
Class: Genetic Information Processing > Replication and repair

Genes
  Caci_4608: exodeoxyribonuclease III Xth [K01142; EC 3.1.11.2]
  Caci_5745: exodeoxyribonuclease III Xth [K01142; EC 3.1.11.2]
  Caci_0339: apurinic endonuclease Apn1 [K01151; EC 3.1.21.2]
  Caci_2005: DNA-3-methyladenine glycosylase I [K01246; EC 3.2.2.20]
  Caci_1313: DNA ligase, NAD-dependent [K01972; EC 6.5.1.2]
  Caci_5677: DNA polymerase I [K02335; EC 2.7.7.7]
  Caci_8366: HhH-GPD family protein [K03575; EC 3.2.2.31]
  Caci_5297: uracil-DNA glycosylase [K03648; EC 3.2.2.27]
  Caci_4484: Uracil-DNA glycosylase superfamily [K03649; EC 3.2.2.28]
  Caci_5463: DNA-3-methyladenine glycosylase [K03652; EC 3.2.2.21]
  Caci_3415: DNA glycosylase/AP lyase, H2TH DNA-binding [K05522; EC 3.2.2.-, 4.2.99.18]
  Caci_7304: DNA glycosylase/AP lyase, H2TH DNA-binding [K05522; EC 3.2.2.-, 4.2.99.18]
  Caci_4501: DNA-(apurinic or apyrimidinic site) lyase [K10563; EC 3.2.2.23, 4.2.99.18]
  Caci_8016: formamidopyrimidine-DNA glycosylase [K10563; EC 3.2.2.23, 4.2.99.18]
  Caci_8862: endonuclease III [K10773; EC 3.2.2.-, 4.2.99.18]
  Caci_7756: transcriptional regulator, AraC family [K13529; EC 3.2.2.21]
  Caci_5226: Uracil-DNA glycosylase superfamily [K21929; EC 3.2.2.27]
  Caci_8784: Uracil-DNA glycosylase superfamily [K21929; EC 3.2.2.27]
